One subsystem of 2041044.6 (emmamglass/ProbioticsAndWomensHealth), a genome-scale metabolic model of Eubacterium maltosivorans: 4 reactions and 5 genes.
The model file names no subsystems; reactions are grouped by the subsystem or pathway that their identifiers have in BiGG, VMH, KEGG or MetaCyc, so a group may be only a fragment of its pathway.
The model names genes by KEGG entries, such as vcc:FAZ90_09715. These are probably homologs, not this organism's own genes.

1. S-Adenosyl-L-Methionine:Malonyl-Coa O-Methyltransferase, EC 2.1.1.197
   S-Adenosyl-L-methionine + Malonyl-CoA ⇌ Malonyl-CoA methyl ester + S-Adenosyl-homocysteine  (cytosol)
   Genes: vcc:FAZ90_09715

2. Biotin:CoA ligase (AMP-forming), EC 6.2.1.11, 6.3.4.10, 6.3.4.11
   BIOT + ATP → Biotinyl-5-AMP + PPi  (cytosol)
   Genes: wci:WS105_0555 or emt:CPZ25_010745

3. Biotinyl-5'-AMP:apo-[carboxylase] ligase (AMP-forming), EC 6.3.4.10, 6.3.4.11, 6.3.4.15
   Apo-[carboxylase] + Biotinyl-5-AMP ⇌ AMP + 2 H+ + Holo-[carboxylase]  (cytosol)
   Genes: wci:WS105_0555 or emt:CPZ25_010745

4. 7,8-Diaminononanoate:carbon-dioxide cyclo-ligase, EC 6.3.3.3
   7-8-Diaminononanoate + ATP + CO2 → Dethiobiotin + ADP + Phosphate + 3 H+  (cytosol)
   Genes: emt:CPZ25_003750 or sgl:SG1466

Subsystem: Biotin metabolism